One subsystem of KBase model GCF_000953535.1, a genome-scale metabolic model of Fermentimonas caenicola: 18 reactions and 10 genes.
The model file names no subsystems; reactions are grouped by the subsystem or pathway that their identifiers have in BiGG, VMH, KEGG or MetaCyc, so a group may be only a fragment of its pathway.

1. phosphoenolpyruvate:D-arabinose-5-phosphate C-(1-carboxyvinyl)transferase (phosphate-hydrolysing, 2-carboxy-2-oxoethyl-forming), EC 2.5.1.55, 4.1.2.16
   H2O + Phosphoenolpyruvate + D-Arabinose5-phosphate -> Phosphate + 3-Deoxy-D-manno-octulosonate8-phosphate  (cytosol)
   Genes: ING2E5B_RS00125

2. 3-Deoxy-D-manno-octulosonate-8-phosphate 8-phosphohydrolase, EC 3.1.3.45
   H2O + 3-Deoxy-D-manno-octulosonate8-phosphate -> Phosphate + KDO  (cytosol)
   Genes: ING2E5B_RS01980

3. CTP:3-deoxy-D-manno-octulosonate cytidylyltransferase, EC 2.7.7.38
   CTP + KDO -> PPi + H+ + CMP-KDO  (cytosol)
   Genes: ING2E5B_RS06125

4. CMP-3-deoxy-D-manno-oct-2-ulosonate:(KDO)-lipid IVA 3-deoxy-D-manno-oct-2-ulosonate transferase, EC 2.4.99.13
   CMP-KDO + KDO-lipid IV(A) <-> CMP + H+ + kdo2-lipid iva  (cytosol)
   Genes: ING2E5B_RS09330

5. Endotoxin Synthesis (lauroyl transferase), EC 2.3.1.-, 2.3.1.241
   kdo2-lipid iva + Dodecanoyl-ACP -> Lauroyl-KDO2-lipid IV(A) + ACP  (cytosol)
   Genes: ING2E5B_RS04270

6. Endotoxin Synthesis (myristoyl transferase), EC 2.3.1.-
   Lauroyl-KDO2-lipid IV(A) + Myristoyl-ACP -> kdo2-lipid a + ACP  (cytosol)

7. CMP-3-deoxy-D-manno-oct-2-ulosonate:lipid IVA 3-deoxy-D-manno-oct-2-ulosonate transferase, EC 2.4.99.12
   CMP-KDO + Lipid IV(A) <-> CMP + H+ + KDO-lipid IV(A)  (cytosol)
   Genes: ING2E5B_RS09330

8. (R)-3-Hydroxytetradecanoly-[acyl-carrier-protein]:UDP-N-acetyl-glucosamine 3-O-(3-hydroxytetradecanoyl)transferase, EC 2.3.1.129
   UDP-N-acetylglucosamine + H+ + HMA -> UDP-3-O-(beta-hydroxymyristoyl)-N-acetylglucosamine + ACP  (cytosol)
   Genes: ING2E5B_RS08250

9. UDP-3-O-[(3R)-3-hydroxymyristoyl]-N-acetylglucosamine amidohydrolase, EC 3.5.1.108
   H2O + UDP-3-O-(beta-hydroxymyristoyl)-N-acetylglucosamine -> Acetate + UDP-3-O-(beta-hydroxymyristoyl)-D-glucosamine  (cytosol)

10. (3R)-3-hydroxymyristoyl-[acyl-carrier protein]:UDP-3-O-[(3R)-3-hydroxymyristoyl]-alpha-D-glucosamine N-acetyltransferase, EC 2.3.1.191
   UDP-3-O-(beta-hydroxymyristoyl)-D-glucosamine + HMA -> UDP-2,3-bis(3-hydroxytetradecanoyl)glucosamine + ACP  (cytosol)
   Genes: ING2E5B_RS08260

11. UDP-2,3-bis(3-hydroxytetradecanoyl)glucosamine:2,3-bis-(3-hydroxytetradecanoyl)-alpha-D-glucosaminyl-1-phosphate 2,3-bis(3-hydroxytetradecanoyl)-glucosaminyltransferase, EC 2.4.1.182
   UDP-2,3-bis(3-hydroxytetradecanoyl)glucosamine + Lipid X <-> UDP + Lipid A disaccharide  (cytosol)
   Genes: ING2E5B_RS10300

12. ATP:2,3,2',3'-tetrakis(3-hydroxytetradecanoyl)-D-glucosaminyl-beta-D-1,6-glucosaminyl-alpha-phosphate 4-O'-phosphotransferase, EC 2.7.1.130
   ATP + Lipid A disaccharide <-> ADP + H+ + Lipid IV(A)  (cytosol)
   Genes: ING2E5B_RS00520

13. UDP-2,3-bis[(3R)-3-hydroxymyristoyl]-alpha-D-glucosamine 2,3-bis[(3R)-3-hydroxymyristoyl]-beta-D-glucosaminyl 1-phosphate phosphohydrolase, EC 3.6.1.54
   H2O + UDP-2,3-bis(3-hydroxytetradecanoyl)glucosamine -> 2 H+ + UMP + Lipid X  (cytosol)
   Genes: ING2E5B_RS10375

14. D-glycero-beta-D-manno-heptose-7-phosphate aldose-ketose-isomerase, EC 5.3.1.28
   Sedoheptulose7-phosphate -> D-Glycero-D-manno-heptose7-phosphate  (cytosol)

15. ATP:D-glycero-beta-D-manno-heptose 7-phosphate 1-phosphotransferase, EC 2.7.1.167
   ATP + D-Glycero-D-manno-heptose7-phosphate -> ADP + H+ + D-Glycero-D-manno-heptose1-7-bisphosphate  (cytosol)

16. D-glycero-beta-D-manno-heptose 1,7-bisphosphate 7-phosphohydrolase, EC 3.1.3.82
   H2O + D-Glycero-D-manno-heptose1-7-bisphosphate -> Phosphate + D-Glycero-D-manno-heptose1-phosphate  (cytosol)

17. ATP:D-glycero-beta-D-manno-heptose 1-phosphate adenylyltransferase, EC 2.7.7.70
   ATP + D-Glycero-D-manno-heptose1-phosphate -> PPi + ADP-D-glycero-D-manno-heptose  (cytosol)

18. ADP-D-glycero-D-manno-heptose 6-epimerase, EC 5.1.3.20
   ADP-D-glycero-D-manno-heptose -> ADP-L-glycero-D-manno-heptose  (cytosol)

Genes: ING2E5B_RS00520, ING2E5B_RS00125, ING2E5B_RS01980, ING2E5B_RS10300, ING2E5B_RS08260, ING2E5B_RS06125, ING2E5B_RS04270, ING2E5B_RS09330, ING2E5B_RS08250, ING2E5B_RS10375

Subsystem: Lipopolysaccharide biosynthesis